CG10000
Organism: Drosophila melanogaster

Ligands in cell-cell communication lists:
BthD (Selenoprotein BthD): listed by FlyPhoneDB2; other; low rank; prediction
upd1: listed by FlyPhoneDB2; other; low rank; prediction